Oxidative Phosphorylation in Afipia clevelandensis ATCC 49720
Subsystem of EMBL GEMs Afipia clevelandensis ATCC 49720, a genome-scale metabolic model of Afipia clevelandensis ATCC 49720. It holds 20 reactions and 25 genes.
The model file names no subsystems; reactions are grouped by the subsystem or pathway that their identifiers have in BiGG, VMH, KEGG or MetaCyc, so a group may be only a fragment of its pathway.

- 2 H+ [cytosol] + 0.5 O2 [cytosol] + Ubiquinol-8 [cytosol] => H2O [cytosol] + Ubiquinone-8 [cytosol] + 2 H+ [periplasm]. Cytochrome oxidase bd (ubiquinol-8: 2 protons) (periplasm), encoded by WP_002713707.1 and WP_002713708.1.
- Glycerol 3-phosphate + Ubiquinone-8 => Dihydroxyacetone phosphate + Ubiquinol-8 in the cytosol. Glycerol-3-phosphate dehydrogenase (ubiquinone-8), encoded by WP_085946809.1.
- Ubiquinone-8 [cytosol] + D-Glucose [periplasm] + H2O [periplasm] => Ubiquinol-8 [cytosol] + D-Gluconate [periplasm] + H+ [periplasm]. Glucose dehydrogenase (ubiquinone-8 as acceptor) (periplasm), encoded by WP_002711386.1.
- D-Lactate + Ubiquinone-8 => Pyruvate + Ubiquinol-8 in the cytosol. D-lactate dehydrogenase, no gene assigned.
- L-Lactate + Ubiquinone-8 => Pyruvate + Ubiquinol-8 in the cytosol. L-Lactate dehydrogenase (ubiquinone) (EC 1.1.2.3), encoded by WP_002713160.1.
- L-Lactate + Menaquinone 8 => Menaquinol 8 + Pyruvate in the cytosol. L-Lactate dehydrogenase (menaquinone) (EC 1.1.2.3), encoded by WP_002713160.1.
- H+ + Menaquinone 8 + NADH => Menaquinol 8 + NAD+ in the cytosol. NADH dehydrogenase (menaquinone-8 & 0 protons), encoded by WP_002713018.1 or WP_002713388.1.
- H+ + NADH + Ubiquinone-8 => NAD+ + Ubiquinol-8 in the cytosol. NADH dehydrogenase (ubiquinone-8 ), encoded by WP_002713018.1.
- H+ + NADPH + Ubiquinone-8 => NADP+ + Ubiquinol-8 in the cytosol. NADPH Quinone Reductase (Ubiquinone-8), encoded by WP_002711760.1.
- H+ + Menaquinone 8 + NADPH => Menaquinol 8 + NADP+ in the cytosol. NADPH Quinone Reductase (Menaquinone-8), encoded by WP_002713388.1.
- NAD+ + NADPH => NADH + NADP+ in the cytosol. NAD transhydrogenase (EC 1.6.1.3), encoded by WP_002713356.1 and WP_002713358.1.
- 5 H+ + 3 NADH + Nitrite => 2 H2O + 3 NAD+ + Ammonium in the cytosol. Nitrite Reductase (NADH) (EC 1.7.1.4), encoded by WP_002711767.1 and WP_002715033.1.
- H+ + NADPH + Ubiquinone => NADP+ + Ubiquinol in the cytosol. QRr, encoded by WP_002714343.1.
- NADH [cytosol] + NADP+ [cytosol] + 2 H+ [extracellular space] => 2 H+ [cytosol] + NAD+ [cytosol] + NADPH [cytosol]. NAD(P) transhydrogenase (EC 1.6.1.1), encoded by WP_002713356.1 and WP_002713358.1.
- NADH [cytosol] + NADP+ [cytosol] + 2 H+ [periplasm] => 2 H+ [cytosol] + NAD+ [cytosol] + NADPH [cytosol]. NAD(P) transhydrogenase (periplasm) (EC 1.6.1.1), encoded by WP_002713356.1 and WP_002713358.1.
- H+ + NADPH + Oxidized thioredoxin => NADP+ + Reduced thioredoxin in the cytosol. Thioredoxin reductase (NADPH) (EC 1.8.1.9), encoded by WP_002712008.1 or WP_002712655.1 or WP_002713321.1 or WP_002714270.1 or WP_002714306.1 or (WP_002713321.1 and WP_002713801.1) or (WP_002713321.1 and WP_002713936.1) or (WP_002713321.1 and WP_002714060.1).
- 2 H+ [cytosol] + 2 Ferricytochrome c [cytosol] + Ubiquinol [cytosol] => 2 H+ [extracellular space] + 2 Ferrocytochrome c C42H53FeN8O6S2 [cytosol] + Ubiquinone [cytosol]. CYO1a, no gene assigned.
- 0.5 O2 + 2 Ferrocytochrome c C42H53FeN8O6S2 => H2O + 2 Ferricytochrome c in the cytosol. CYO1b, encoded by WP_002714274.1 and WP_002714278.1 and WP_002714279.1 and WP_040301557.1.
- 2-Demethylmenaquinol 8 [cytosol] + Dimethyl sulfoxide [extracellular space] => 2-Demethylmenaquinone 8 [cytosol] + Dimethyl sulfide [extracellular space] + H2O [extracellular space]. Dimethyl sulfoxide reductase (Demethylmenaquinol 8), no gene assigned.
- 2-Demethylmenaquinone 8 + H+ + NADH => 2-Demethylmenaquinol 8 + NAD+ in the cytosol. NADH dehydrogenase (demethylmenaquinone-8 & 0 protons), encoded by WP_002713018.1.